EMBL GEMs Knoellia aerolata DSM 18566: Vitamins and Cofactor Biosynthesis
Organism: Knoellia aerolata DSM 18566
4 reactions and 4 genes.
The model file names no subsystems; reactions are grouped by the subsystem or pathway that their identifiers have in BiGG, VMH, KEGG or MetaCyc, so a group may be only a fragment of its pathway.

reaction | equation | compartment | EC | gene rule | PMID
ACPS: Acyl Carrier Protein Synthase | CoA + H2O → 2 H+ + Pantetheine 4'-phosphate + Adenosine 3',5'-bisphosphate | cytosol | 3.6.1.- | WP_035936783.1 | -
MECDPDH4: 2C-methyl-D-erythritol 2,4 cyclodiphosphate dehydratase | 2-C-methyl-D-erythritol 2,4-cyclodiphosphate + H+ + Ferredoxin (reduced form 4:2) → 1-hydroxy-2-methyl-2-(E)-butenyl 4-diphosphate + H2O + Ferredoxin (oxidized form 4:2) | cytosol | - | WP_035938601.1 | -
MTHFR: 5,10-methylenetetrahydrofolate reductase (FADH2) | FADH2 + H+ + 5,10-Methylenetetrahydrofolate → 5-Methyltetrahydrofolate + FAD | cytosol | 1.7.99.5 | WP_052112590.1 | -
PPNCL: Phosphopantothenate-cysteine ligase | D-4'-Phosphopantothenate + CTP + L-Cysteine → N-((R)-4-Phosphopantothenoyl)-L-cysteine + CDP + H+ + Phosphate | cytosol | 6.3.2.5 | WP_035932825.1 | -

Genes: WP_035936783.1, WP_035938601.1, WP_052112590.1, WP_035932825.1